Nat10
Organism: Mus musculus (translated from human by orthology)
Identifier: Q8K224
Protein name: RNA cytidine acetyltransferase

Regulation collected from pathway and interaction resources:
1. Morc2a (ATPase MORC2A) activates Nat10 [SIGNOR; PMID 31616951]
2. Myc (Myc proto-oncogene protein) activates Nat10 [SPIKE; PMID 17093053]
3. Hif1a (Hypoxia-inducible factor 1-alpha) regulates transcription of Nat10 [HTRIdb, JASPAR, PAZAR, DoRothEA confidence C; PMID 19828020]
4. Myc (Myc proto-oncogene protein) induces transcription of Nat10 [DoRothEA-A, ENCODE-proximal, HOCOMOCO, HTRI, HTRIdb, RegNetwork, TRED, DoRothEA confidence A; PMID 12747840]
5. Binding partners, no direction known: Thumpd1 [BioGRID, HINT, IntAct; PMID 25653167, 33961781]